Lipoprotein biosynthesis (N-acyl transfer) in Boudabousia tangfeifanii

Class: Protein modification. Proteins placed by automatic annotation (unreviewed entries).

Member: apolipoprotein N-acyltransferase (EC 2.3.1.269). Genes: lnt (BK816_04425, A0A1D9MK06)
  N-terminal S-1,2-diacyl-sn-glyceryl-L-cysteinyl-[lipoprotein] + a glycerophospholipid = N-acyl-S-1,2-diacyl-sn-glyceryl-L-cysteinyl-[lipoprotein] + a 2-acyl-sn-glycero-3-phospholipid + H(+) [RHEA:48228]
